Organism: Siansivirga zeaxanthinifaciens CC-SAMT-1. Proteins placed by automatic annotation (unreviewed entries).

Other members. Genes: AW14_03640 (A0A0C5VUQ4)

Pathway: UDP-alpha-D-xylose biosynthesis (nucleotide-sugar biosynthesis) in Siansivirga zeaxanthinifaciens CC-SAMT-1.
